Organism: Vitreimonas silvestris. Proteins placed by automatic annotation (unreviewed entries).

Sub-pathway: pyridoxal 5'-phosphate from pyridoxine 5'-phosphate
Step 1 of 1: pyridoxal 5'-phosphate synthase (EC 1.4.3.5). Genes: pdxH (DSM104635_02565, A0A6I6MT31)
  pyridoxine 5'-phosphate + O2 = pyridoxal 5'-phosphate + H2O2 [RHEA:15149]
  pyridoxamine 5'-phosphate + O2 + H2O = pyridoxal 5'-phosphate + H2O2 + NH4(+) [RHEA:15817]

Pathway: pyridoxal 5'-phosphate salvage (cofactor metabolism) in Vitreimonas silvestris.
